L-serine biosynthesis in Oryzicola mucosus

Class: Amino-acid biosynthesis. Proteins placed by automatic annotation (unreviewed entries).

Sub-pathway: L-serine from 3-phospho-D-glycerate
Step 1 of 3: phosphoglycerate dehydrogenase (EC 1.1.1.95); 2-oxoglutarate reductase (EC 1.1.1.399). Genes: ICI42_06025 (A0A8J6U736)
  (2R)-3-phosphoglycerate + NAD(+) = 3-phosphooxypyruvate + NADH + H(+) [RHEA:12641]
  (R)-2-hydroxyglutarate + NAD(+) = 2-oxoglutarate + NADH + H(+) [RHEA:49612]
Step 2 of 3: phosphoserine transaminase (EC 2.6.1.52). Genes: ICI42_06020 (A0A8J6TXY5)
  O-phospho-L-serine + 2-oxoglutarate = 3-phosphooxypyruvate + L-glutamate [RHEA:14329]
Step 3 of 3: phosphoserine phosphatase (EC 3.1.3.3). Genes: serB (ICI42_08880, A0A8J6PUK1)
  O-phospho-D-serine + H2O = D-serine + phosphate [RHEA:24873]
  O-phospho-L-serine + H2O = L-serine + phosphate [RHEA:21208]
